L-leucine biosynthesis in Bacteroides reticulotermitis JCM 10512

Class: Amino-acid biosynthesis. Proteins placed by automatic annotation (unreviewed entries).

Sub-pathway: L-leucine from 3-methyl-2-oxobutanoate
Step 1 of 4: 2-isopropylmalate synthase (EC 2.3.3.13). Genes: leuA (JCM10512_4762, W4V0C4)
  3-methyl-2-oxobutanoate + acetyl-CoA + H2O = (2S)-2-isopropylmalate + CoA + H(+) [RHEA:21524]
Step 2 of 4: 3-isopropylmalate dehydratase (EC 4.2.1.33). Genes: JCM10512_4764 (W4UYC8), JCM10512_4763 (W4V0J8)
  (2R,3S)-3-isopropylmalate = (2S)-2-isopropylmalate [RHEA:32287]
Step 3 of 4: 3-isopropylmalate dehydrogenase (EC 1.1.1.85). Genes: JCM10512_4766 (W4UZK2)
  (2R,3S)-3-isopropylmalate + NAD(+) = 4-methyl-2-oxopentanoate + CO2 + NADH [RHEA:32271]
Step 4 of 4: branched-chain-amino-acid transaminase (EC 2.6.1.42). Genes: JCM10512_392 (W4UM23)
  L-valine + 2-oxoglutarate = 3-methyl-2-oxobutanoate + L-glutamate [RHEA:24813]
  L-leucine + 2-oxoglutarate = 4-methyl-2-oxopentanoate + L-glutamate [RHEA:18321]
  L-isoleucine + 2-oxoglutarate = (S)-3-methyl-2-oxopentanoate + L-glutamate [RHEA:24801]
